Organism: Zea mays
Source: MapMan bin assignment (PLAZA 5.0)

Genes assigned to this bin (14):
LOC100037794, LOC100101532, LOC100136880, LOC100274717, LOC100381459, LOC100384248, LOC100502415, LOC103635158, LOC103635232, LOC103643238, LOC103650368, LOC778438, Zm00001eb113590, Zm00001eb113660

MapMan bin: Redox homeostasis > controlled reactive oxygen generation > NADPH-oxidase (Rboh)
Identifier: 10.1.1
Parent bin: Redox homeostasis > controlled reactive oxygen generation
